Hopanoid biosynthesis in Candidatus Nitrospira nitrosa

Class: Secondary metabolite biosynthesis. Proteins placed by automatic annotation (unreviewed entries).

Other members. Genes: shc (COMA1_10242, A0A0S4L239)
